Organism: Antarcticimicrobium luteum. Proteins placed by automatic annotation (unreviewed entries).

Sub-pathway: L-ornithine and urea from L-arginine
Step 1 of 1: arginase (EC 3.5.3.1). Genes: rocF (E1832_05435, A0A4R5VEJ4)
  L-arginine + H2O = urea + L-ornithine [RHEA:20569]

Pathway: urea cycle (nitrogen metabolism) in Antarcticimicrobium luteum.
